tRNA modification in Cellvibrio japonicus Ueda107

Genome GCF_000019225.1 (Gammaproteobacteria); 39 of 67 orthologous groups present.

- DusA, tRNA-dihydrouridine synthase (COG0042; EC 1.3.1.91): CJA_RS06790 (WP_012487020.1, 321 aa), CJA_RS07275 (WP_012487120.1, 341 aa), CJA_RS13255 (WP_012488339.1, 329 aa)
  (1) 5,6-dihydrouridine(20) in tRNA + NADP(+) = uridine(20) in tRNA + NADPH + H(+). (2) 5,6-dihydrouridine(20) in tRNA + NAD(+) = uridine(20) in tRNA + NADH + H(+)
- MiaA, tRNA A37 N6-isopentenylltransferase MiaA (COG0324; EC 2.5.1.75): CJA_RS14825 (WP_012488658.1, 338 aa)
  adenosine(37) in tRNA + dimethylallyl diphosphate = N(6)-dimethylallyladenosine(37) in tRNA + diphosphate
- MiaB, tRNA A37 methylthiotransferase MiaB (COG0621; EC 2.8.4.3): CJA_RS07995 (WP_012487264.1, 456 aa), CJA_RS09230 (WP_041551395.1, 443 aa)
  N(6)-dimethylallyladenosine(37) in tRNA + (sulfur carrier)-SH + AH2 + 2 S-adenosyl-L-methionine = 2-methylsulfanyl-N(6)-dimethylallyladenosine(37) in tRNA + (sulfur carrier)-H + 5'-deoxyadenosine + L-methionine + A + S-adenosyl-L-homocysteine + 2 H(+)
- MiaE, tRNA isopentenyl-2-thiomethyl-A37 hydroxylase MiaE (COG4445): CJA_RS09735 (WP_012487606.1, 202 aa)
- TsaB, tRNA A37 threonylcarbamoyladenosine modification protein TsaB (COG1214): CJA_RS10120 (WP_041552225.1, 244 aa)
- TsaC, tRNA A37 threonylcarbamoyladenosine synthetase subunit TsaC/SUA5/YrdC (COG0009; EC 2.7.7.87): CJA_RS08760 (WP_012487415.1, 205 aa), CJA_RS17275 (WP_148208923.1, 189 aa)
  L-threonine + hydrogencarbonate + ATP = L-threonylcarbamoyladenylate + diphosphate + H2O
- TsaD, tRNA A37 threonylcarbamoyltransferase TsaD (COG0533; EC 2.3.1.234): CJA_RS03750 (WP_012486430.1, 342 aa)
  L-threonylcarbamoyladenylate + adenosine(37) in tRNA = N(6)-L-threonylcarbamoyladenosine(37) in tRNA + AMP + H(+)
- TsaE, tRNA A37 threonylcarbamoyladenosine biosynthesis protein TsaE (COG0802): CJA_RS14850 (WP_012488664.1, 159 aa)
- TcdA, tRNA A37 threonylcarbamoyladenosine dehydratase (COG1179): CJA_RS05815 (WP_012486832.1, 277 aa)
- TrmB, tRNA G46 N7-methylase TrmB (COG0220; EC 2.1.1.33): CJA_RS16850 (WP_238526787.1, 248 aa)
  guanosine(46) in tRNA + S-adenosyl-L-methionine = N(7)-methylguanosine(46) in tRNA + S-adenosyl-L-homocysteine
- TrmD, tRNA G37 N-methylase TrmD (COG0336; EC 2.1.1.228): CJA_RS07015 (WP_222862903.1, 257 aa)
  guanosine(37) in tRNA + S-adenosyl-L-methionine = N(1)-methylguanosine(37) in tRNA + S-adenosyl-L-homocysteine + H(+)
- MnmA, tRNA U34 2-thiouridine synthase MnmA/TrmU, contains the PP-loop ATPase domain (COG0482; EC 2.8.1.13): CJA_RS11995 (WP_012488087.1, 378 aa)
  S-sulfanyl-L-cysteinyl-[protein] + uridine(34) in tRNA + AH2 + ATP = 2-thiouridine(34) in tRNA + L-cysteinyl-[protein] + A + AMP + diphosphate + H(+)
- MnmC, tRNA U34 5-methylaminomethyl-2-thiouridine-forming methyltransferase MnmC (COG4121; EC 2.1.1.61): CJA_RS11600 (WP_012488003.1, 700 aa)
  5-aminomethyl-2-thiouridine(34) in tRNA + S-adenosyl-L-methionine = 5-methylaminomethyl-2-thiouridine(34) in tRNA + S-adenosyl-L-homocysteine + H(+)
- MnmE, tRNA U34 5-carboxymethylaminomethyl modifying GTPase MnmE/TrmE (COG0486): CJA_RS18425 (WP_012489385.1, 455 aa)
- MnmG, tRNA U34 5-carboxymethylaminomethyl modifying enzyme MnmG/GidA (COG0445): CJA_RS18420 (WP_012489383.1, 638 aa)
- PcnB, tRNA nucleotidyltransferase/poly(A) polymerase (COG0617; EC 2.7.7.72): CJA_RS01910 (WP_012486070.1, 457 aa), CJA_RS03775 (WP_041551025.1, 408 aa)
  a tRNA precursor + 2 CTP + ATP = a tRNA with a 3' CCA end + 3 diphosphate
- QueA, S-adenosylmethionine:tRNA-ribosyltransferase-isomerase (queuine synthetase) (COG0809; EC 2.4.99.17): CJA_RS07110 (WP_041551251.1, 360 aa)
  7-aminomethyl-7-carbaguanosine(34) in tRNA + S-adenosyl-L-methionine = epoxyqueuosine(34) in tRNA + adenine + L-methionine + 2 H(+)
- QueC, 7-cyano-7-deazaguanine synthase (queuosine biosynthesis) (COG0603; EC 6.3.4.20): CJA_RS13685 (WP_012488426.1, 225 aa)
  7-carboxy-7-carbaguanine + NH4(+) + 2 ATP = 7-cyano-7-carbaguanine + 2 AMP + 2 diphosphate + 2 H(+)
- QueD, 6-pyruvoyl-tetrahydropterin synthase (COG0720; EC 4.1.2.50): CJA_RS11880 (WP_012488060.1, 283 aa)
  7,8-dihydroneopterin 3'-triphosphate + H2O = 6-carboxy-5,6,7,8-tetrahydropterin + triphosphate + acetaldehyde + 2 H(+)
- QueE, 7-carboxy-7-deazaguanine synthase NrdG/QueE (COG0602; EC:4.3.99.3): CJA_RS13690 (WP_041551542.1, 216 aa)
  6-carboxy-5,6,7,8-tetrahydropterin + H(+) = 7-carboxy-7-carbaguanine + NH4(+)
- QueFC, NADPH-dependent 7-cyano-7-deazaguanine reductase QueF, C-terminal domain (COG0780; EC 1.7.1.13): CJA_RS07585 (WP_012487180.1, 274 aa)
  7-aminomethyl-7-carbaguanine + 2 NADP(+) = 7-cyano-7-carbaguanine + 2 NADPH + 3 H(+)
- QueG, Epoxyqueuosine reductase QueG (queuosine biosynthesis) (COG1600; EC 1.17.99.6): CJA_RS14880 (WP_041552502.1, 369 aa)
  epoxyqueuosine(34) in tRNA + AH2 = queuosine(34) in tRNA + A + H2O
- SpoU, tRNA G18 (ribose-2'-O)-methylase SpoU (COG0566; EC 2.1.1.34): CJA_RS08725 (WP_012487408.1, 259 aa), CJA_RS12870 (WP_012488259.1, 240 aa), CJA_RS14400 (WP_012488574.1, 249 aa)
  guanosine(18) in tRNA + S-adenosyl-L-methionine = 2'-O-methylguanosine(18) in tRNA + S-adenosyl-L-homocysteine + H(+)
- TadA, tRNA(Arg) A34 adenosine deaminase TadA (COG0590; EC 3.5.4.33): CJA_RS01610 (WP_012486009.1, 146 aa)
  adenosine(34) in tRNA + H2O + H(+) = inosine(34) in tRNA + NH4(+)
- RluF, tRNA(Tyr)-35 pseudouridylate synthase RluF (COG1187): CJA_RS08775 (WP_148208998.1, 302 aa), CJA_RS09580 (WP_012487576.1, 234 aa)
- Tgt, Queuine/archaeosine tRNA-ribosyltransferase (COG0343; EC 2.4.2.29): CJA_RS07115 (WP_012487087.1, 378 aa)
  7-aminomethyl-7-carbaguanine + guanosine(34) in tRNA = 7-aminomethyl-7-carbaguanosine(34) in tRNA + guanine
- TilS, tRNA(Ile)-lysidine synthase TilS/MesJ or tRNA-C32 2-thiocytidine synthase TtcA (COG0037; EC 6.3.4.19;EC 2.8.1.-): CJA_RS04990 (WP_148208807.1, 428 aa), CJA_RS10080 (WP_012487682.1, 302 aa)
  cytidine(34) in tRNA(Ile2) + L-lysine + ATP = lysidine(34) in tRNA(Ile2) + AMP + diphosphate + H(+)
- Trm4, tRNA-C34 or C48 C5-methylase Trm4/Trm9 (COG0144; EC:2.1.1.229;EC 2.1.1.-): CJA_RS11690 (WP_049765453.1, 450 aa), CJA_RS17245 (WP_012489155.1, 432 aa)
  5-(carboxymethyl)uridine(34) in tRNA + S-adenosyl-L-methionine = 5-(2-methoxy-2-oxoethyl)uridine(34) in tRNA + S-adenosyl-L-homocysteine
- Trm7, tRNA-C32/G34 (ribose-2'-O)-methylase Trm7 (COG0293; EC 2.1.1.205): CJA_RS12925 (WP_012488269.1, 211 aa)
  cytidine(32)/guanosine(34) in tRNA + 2 S-adenosyl-L-methionine = 2'-O-methylcytidine(32)/2'-O-methylguanosine(34) in tRNA + 2 S-adenosyl-L-homocysteine + 2 H(+)
- TrmA, tRNA/tmRNA/rRNA uracil-C5-methylase, TrmA/RlmC/RlmD family (COG2265; EC 2.1.1.35;EC 2.1.1.189;EC 2.1.1.190): CJA_RS10600 (WP_041551444.1, 366 aa), CJA_RS12440 (WP_012488172.1, 485 aa)
  uridine(54) in tRNA + S-adenosyl-L-methionine = 5-methyluridine(54) in tRNA + S-adenosyl-L-homocysteine + H(+); uridine(747) in 23S rRNA + S-adenosyl-L-methionine = 5-methyluridine(747) in 23S rRNA + S-adenosyl-L-homocysteine + H(+); uridine(1939) in 23S rRNA + S-adenosyl-L-methionine = 5-methyluridine(1939) in 23S rRNA + S-adenosyl-L-homocysteine + H(+)
- TrmJ, tRNA-C32,U32 (ribose-2'-O)-methylase TrmJ or a related methyltransferase (COG0565; EC 2.1.1.200): CJA_RS07145 (WP_012487094.1, 286 aa)
  (1) cytidine(32) in tRNA + S-adenosyl-L-methionine = 2'-O-methylcytidine(32) in tRNA + S-adenosyl-L-homocysteine + H(+). (2) uridine(32) in tRNA + S-adenosyl-L-methionine = 2'-O-methyluridine(32) in tRNA + S-adenosyl-L-homocysteine + H(+)
- CmoM, tRNA-U34 5-carboxymethoxyuridine methylase CmoM (COG2227; EC:2.1.1.-): CJA_RS08040 (WP_012487275.1, 281 aa), CJA_RS09255 (WP_148208841.1, 725 aa), CJA_RS10340 (WP_012487730.1, 240 aa)
- TapT, tRNA-U47 aminocarboxypropyltransferase TapT (COG1187; EC:2.5.1.25): CJA_RS08775 (WP_148208998.1, 302 aa), CJA_RS09580 (WP_012487576.1, 234 aa)
  a uridine in tRNA + S-adenosyl-L-methionine = a 3-[(3S)-3-amino-3-carboxypropyl]uridine in tRNA + S-methyl-5'-thioadenosine + H(+)
- TrmL, tRNA(Leu) C34 or U34 (ribose-2'-O)-methylase TrmL, contains SPOUT domain (COG0219; EC 2.1.1.207): CJA_RS11585 (WP_012488000.1, 154 aa)
  (1) cytidine(34) in tRNA + S-adenosyl-L-methionine = 2'-O-methylcytidine(34) in tRNA + S-adenosyl-L-homocysteine + H(+). (2) 5-carboxymethylaminomethyluridine(34) in tRNA(Leu) + S-adenosyl-L-methionine = 5-carboxymethylaminomethyl-2'-O-methyluridine(34) in tRNA(Leu) + S-adenosyl-L-homocysteine + H(+)
- TrmO, tRNA (Thr-GGU) A37 N6-methylase (COG1720; EC 2.1.1.-): CJA_RS01150 (WP_012485918.1, 239 aa)
- Trm14, tRNA-G6 N2-methylase Trm14 (COG0116; EC 2.1.1.256): CJA_RS10470 (WP_012487758.1, 751 aa)
  guanosine(6) in tRNA + S-adenosyl-L-methionine = N(2)-methylguanosine(6) in tRNA + S-adenosyl-L-homocysteine + H(+)
- TruA, tRNA-U38,U39,U40 pseudouridine synthase TruA (COG0101; EC 5.4.99.12): CJA_RS08520 (WP_012487370.1, 299 aa)
  uridine(38/39/40) in tRNA = pseudouridine(38/39/40) in tRNA
- TruB, tRNA-U55 pseudouridine synthase TruB (COG0130; EC 5.4.99.25): CJA_RS02155 (WP_012486119.1, 319 aa)
  uridine(55) in tRNA = pseudouridine(55) in tRNA
- TruD, tRNA(Glu) U13 pseudouridine synthase TruD (COG0585; EC 5.4.99.27): CJA_RS10775 (WP_012487821.1, 336 aa)
  uridine(13) in tRNA = pseudouridine(13) in tRNA
Not found in this genome: Bud32 (COG3642), Pcc1 (COG2892), Trm11 (COG1041), CCA1 (COG1746), Cgi121 (COG1617), Gcd14 (COG2519), Pus10 (COG1258), SEN2 (COG1676), SelU (COG2603), Tan1 (COG1818), Thg1 (COG4021), TiaS (COG1571), TmcA (COG1444), TmcAL (COG1323), Trl1 (COG5324), Trm5 (COG2520), TrmFO (COG1206), Dcm (COG0270), CmoB (COG0500), TrmK (COG2384), TrmN6 (COG4123), TrmR (COG4122), TrmY (COG1901), Trm1 (COG1867), Trm10 (COG2419), Tyw1 (COG0731), Tyw3 (COG1590),  (COG2117)
